# Nucleotide metabolism > purines > ribonucleotide (RN) anabolism > glycinamide RN transformylase

Organism: Vanilla planifolia
Source: MapMan bin assignment (PLAZA 5.0)

Genes assigned to this bin (1):
- HPP92_008146

Identifier: 6.1.1.3
Parent bin: Nucleotide metabolism > purines > ribonucleotide (RN) anabolism
